Pathway: Pyruvate metabolism - Billgrantia sulfidoxydans
KEGG pathway hsx00620
Organism: Billgrantia sulfidoxydans (Prokaryotes > Bacteria > other Gammaproteobacteria > Billgrantia)
Derived from the reference map by orthology, which does not show that the pathway is active here.
Class: Metabolism > Carbohydrate metabolism

[Pyruvate oxidation, pyruvate => acetyl-CoA (module M00307, complete in this genome)]
1) Pyruvate + Thiamin diphosphate => 2-(alpha-Hydroxyethyl)thiamine diphosphate. Pyruvate + Thiamin diphosphate <=> 2-(alpha-Hydroxyethyl)thiamine diphosphate + CO2 (R00014, EC 1.2.4.1). Catalysed by pyruvate dehydrogenase E1 component: aceE (HNO51_04265).
2) 2-(alpha-Hydroxyethyl)thiamine diphosphate + Enzyme N6-(lipoyl)lysine <=> [Dihydrolipoyllysine-residue acetyltransferase] S-acetyldihydrolipoyllysine + Thiamin diphosphate (R03270, EC 1.2.4.1). Catalysed by pyruvate dehydrogenase E1 component: aceE.
3) [Dihydrolipoyllysine-residue acetyltransferase] S-acetyldihydrolipoyllysine <=> Acetyl-CoA + Enzyme N6-(dihydrolipoyl)lysine. Acetyl-CoA + Enzyme N6-(dihydrolipoyl)lysine <=> CoA + [Dihydrolipoyllysine-residue acetyltransferase] S-acetyldihydrolipoyllysine (R02569, EC 2.3.1.12). Catalysed by pyruvate dehydrogenase E2 component (dihydrolipoyllysine-residue acetyltransferase): aceF (HNO51_04270), HNO51_08695, HNO51_08970.
  Alternative to steps 1-3: Pyruvate => Acetyl-CoA. Pyruvate + CoA + NAD+ <=> Acetyl-CoA + CO2 + NADH + H+ (R00209, EC 1.2.1.104). Catalysed by pyruvate dehydrogenase E1 component: aceE; dihydrolipoyl dehydrogenase: HNO51_03375, lpdA (HNO51_06530); pyruvate dehydrogenase E2 component (dihydrolipoyllysine-residue acetyltransferase): aceF, HNO51_08695, HNO51_08970.
4) Enzyme N6-(dihydrolipoyl)lysine <=> Enzyme N6-(lipoyl)lysine. Enzyme N6-(dihydrolipoyl)lysine + NAD+ <=> Enzyme N6-(lipoyl)lysine + NADH + H+ (R07618, EC 1.8.1.4). Catalysed by dihydrolipoyl dehydrogenase: HNO51_03375, lpdA.

[Phosphate acetyltransferase-acetate kinase pathway, acetyl-CoA => acetate (module M00579, complete in this genome)]
1) Acetyl-CoA <=> Acetyl phosphate. Acetyl-CoA + Orthophosphate <=> CoA + Acetyl phosphate (R00230, EC 2.3.1.8). Catalysed by phosphate acetyltransferase: HNO51_08175, HNO51_08530; phosphate acetyltransferase: pta (HNO51_05995).
2) Acetyl phosphate <=> Acetate. ATP + Acetate <=> ADP + Acetyl phosphate (R00315, EC 2.7.2.1). Catalysed by acetate kinase: HNO51_06000, HNO51_08180, HNO51_08535.

[CAM (Crassulacean acid metabolism), dark (module M00168, complete in this genome)]
1) Phosphoenolpyruvate + CO2 => Oxaloacetate. Orthophosphate + Oxaloacetate <=> H2O + Phosphoenolpyruvate + CO2 (R00345, EC 4.1.1.31). Catalysed by phosphoenolpyruvate carboxylase: ppc (HNO51_07900).
2) Oxaloacetate <=> (S)-Malate. (S)-Malate + NAD+ <=> Oxaloacetate + NADH + H+ (R00342, EC 1.1.1.37). Catalysed by malate dehydrogenase: HNO51_15080.

[Further reactions]
  (S)-Malate <=> Pyruvate + CO2. (S)-Malate + NADP+ <=> Pyruvate + CO2 + NADPH + H+ (R00216, EC 1.1.1.40). Catalysed by malate dehydrogenase (oxaloacetate-decarboxylating)(NADP+): HNO51_02710.
  Pyruvate <=> Phosphoenolpyruvate. ATP + Pyruvate + H2O <=> AMP + Phosphoenolpyruvate + Orthophosphate (R00199, EC 2.7.9.2). Catalysed by pyruvate, water dikinase: ppsA (HNO51_09665).
  Phosphoenolpyruvate => Pyruvate. ATP + Pyruvate <=> ADP + Phosphoenolpyruvate (R00200, EC 2.7.1.40). Catalysed by pyruvate kinase: pyk (HNO51_16150), pyk (HNO51_19875).
  Acetyl phosphate => Acetate. Acetyl phosphate + H2O <=> Acetate + Orthophosphate (R00317, EC 3.6.1.7). Catalysed by acylphosphatase: HNO51_10820.
  Acetate <=> Acetyl adenylate. ATP + Acetate <=> Diphosphate + Acetyl adenylate (R00316, EC 6.2.1.1). Catalysed by acetyl-CoA synthetase: acs (HNO51_04310), HNO51_07465, acsA (HNO51_08685), HNO51_18820.
  Acetyl adenylate <=> Acetyl-CoA. Acetyl adenylate + CoA <=> AMP + Acetyl-CoA (R00236, EC 6.2.1.1). Catalysed by acetyl-CoA synthetase: acs, HNO51_07465, acsA, HNO51_18820.
  Acetyl-CoA => Acetoacetyl-CoA. 2 Acetyl-CoA <=> CoA + Acetoacetyl-CoA (R00238, EC 2.3.1.9). Catalysed by acetyl-CoA C-acetyltransferase: HNO51_07455, HNO51_19670.
  Acetyl-CoA => (S)-Malate. (S)-Malate + CoA <=> Acetyl-CoA + H2O + Glyoxylate (R00472, EC 2.3.3.9). Catalysed by malate synthase: HNO51_20115.
  (S)-Malate <=> Pyruvate. (S)-Malate + NAD+ <=> Pyruvate + CO2 + NADH + H+ (R00214, EC 1.1.1.38). Catalysed by malate dehydrogenase (oxaloacetate-decarboxylating): HNO51_02435.
  Pyruvate => Oxaloacetate. ATP + Pyruvate + HCO3- <=> ADP + Orthophosphate + Oxaloacetate (R00344, EC 6.4.1.1). Catalysed by pyruvate carboxylase subunit A: HNO51_12840.
  Pyruvate => Acetate. Pyruvate + Ubiquinone + H2O <=> Acetate + Ubiquinol + CO2 (R03145, EC 1.2.5.1). Catalysed by pyruvate dehydrogenase (quinone): HNO51_07105.
  Acetyl-CoA => Malonyl-CoA. ATP + Acetyl-CoA + HCO3- <=> ADP + Orthophosphate + Malonyl-CoA (R00742, EC 6.4.1.2). Catalysed by acetyl-CoA carboxylase, biotin carboxylase subunit: accC (HNO51_12965); acetyl-CoA carboxylase carboxyl transferase subunit alpha: accA (HNO51_02580); acetyl-CoA carboxylase carboxyl transferase subunit beta: HNO51_12625; acetyl-CoA carboxylase biotin carboxyl carrier protein: HNO51_12960.
  Acetyl-CoA <=> Acetate. Acetyl-CoA + Propanoate <=> Acetate + Propanoyl-CoA (R00928, EC 2.8.3.1). Catalysed by propionate CoA-transferase: HNO51_18995.
  Acetyl-CoA => alpha-Isopropylmalate. alpha-Isopropylmalate + CoA <=> Acetyl-CoA + 3-Methyl-2-oxobutanoic acid + H2O (R01213, EC 2.3.3.13). Catalysed by 2-isopropylmalate synthase: leuA (HNO51_14645).
  (R)-Lactate => Pyruvate. (R)-Lactate + Acceptor <=> Pyruvate + Reduced acceptor (R00297, EC 1.1.99.6). Catalysed by D-lactate dehydrogenase: HNO51_02000.
  Oxaloacetate <=> Phosphoenolpyruvate. ATP + Oxaloacetate <=> ADP + Phosphoenolpyruvate + CO2 (R00341, EC 4.1.1.49). Catalysed by phosphoenolpyruvate carboxykinase (ATP): HNO51_15200.
  Phosphoenolpyruvate => Pyruvate. Nucleoside triphosphate + Pyruvate <=> NDP + Phosphoenolpyruvate (R02320, EC 2.7.1.40). Catalysed by pyruvate kinase: pyk.
  Oxaloacetate => Pyruvate. Oxaloacetate + 2 Sodium cation <=> Pyruvate + CO2 + 2 Sodium cation (R12212, EC 7.2.4.2). Catalysed by oxaloacetate decarboxylase (Na+ extruding) subunit alpha: oadA (HNO51_02860); oxaloacetate decarboxylase (Na+ extruding) subunit gamma: HNO51_02855; carboxybiotin decarboxylase: HNO51_02865.
  (S)-Malate <=> Fumarate. (S)-Malate <=> Fumarate + H2O (R01082, EC 4.2.1.2). Catalysed by fumarate hydratase, class I: HNO51_10850; fumarate hydratase, class II: HNO51_09395.
  Acetaldehyde <=> Acetate. Acetaldehyde + NAD+ + H2O <=> Acetate + NADH + H+ (R00710, EC 1.2.1.3). Catalysed by aldehyde dehydrogenase (NAD+): HNO51_16475, HNO51_19030; alcohol / (R,R)-butanediol / aldehyde dehydrogenase: HNO51_05235.
  Acetaldehyde <=> Acetate. Acetaldehyde + NADP+ + H2O <=> Acetate + NADPH + H+ (R00711, EC 1.2.1.-). Catalysed by aldehyde dehydrogenase: HNO51_15930.
  Ethanol <=> Acetaldehyde. Ethanol + NAD+ <=> Acetaldehyde + NADH + H+ (R00754, EC 1.1.1.1). Catalysed by alcohol dehydrogenase: HNO51_03515; S-(hydroxymethyl)glutathione dehydrogenase / alcohol dehydrogenase: HNO51_04950, HNO51_18710; alcohol dehydrogenase, propanol-preferring: HNO51_03515, HNO51_13750; alcohol / (R,R)-butanediol / aldehyde dehydrogenase: HNO51_05235.
  (R)-S-Lactoylglutathione => (R)-Lactate. (R)-S-Lactoylglutathione + H2O <=> Glutathione + (R)-Lactate (R01736, EC 3.1.2.6). Catalysed by hydroxyacylglutathione hydrolase: gloB (HNO51_10405).
  (R)-Lactaldehyde <=> Methylglyoxal. (R)-Lactaldehyde + NAD+ <=> Methylglyoxal + NADH + H+ (R02527, EC 1.1.1.79). Catalysed by glyoxylate/hydroxypyruvate reductase: HNO51_15795.
  (R)-S-Lactoylglutathione <=> Methylglyoxal. (R)-S-Lactoylglutathione <=> Glutathione + Methylglyoxal (R02530, EC 4.4.1.5). Catalysed by lactoylglutathione lyase: gloA (HNO51_01520), HNO51_09830, HNO51_17915.
  Ethanol <=> Acetaldehyde. Ethanol + 2 Ferricytochrome c <=> 2 Ferrocytochrome c + Acetaldehyde + 2 H+ (R05198, EC 1.1.2.8). Catalysed by alcohol dehydrogenase (cytochrome c): HNO51_15935.

[Other genes on the map]
  HNO51_19400: fumarylacetoacetate hydrolase family protein [K29029; EC 5.3.2.2]

[Compounds on the reference map, across all species]
Pyruvate; Acetyl-CoA; Acetate; Oxaloacetate; Succinate; Formate; Thiamin diphosphate; Phosphoenolpyruvate; Malonyl-CoA; Acetaldehyde; Fumarate; (S)-Malate; (S)-Lactate; Acetyl phosphate; (R)-Lactate; Acetoacetyl-CoA; (S)-Lactaldehyde; Ethanol; Methylglyoxal; (R)-Lactaldehyde; (R)-2-Hydroxybutane-1,2,4-tricarboxylate; (R)-2-Ethylmalate; alpha-Isopropylmalate; Acetylenedicarboxylate; (R)-S-Lactoylglutathione; 2-Hydroxyethylenedicarboxylate; 2-(alpha-Hydroxyethyl)thiamine diphosphate; Acetyl adenylate; 2-Propylmalate; Enzyme N6-(lipoyl)lysine; Enzyme N6-(dihydrolipoyl)lysine; [Dihydrolipoyllysine-residue acetyltransferase] S-acetyldihydrolipoyllysine

[Modules complete in this genome]
  Phosphate acetyltransferase-acetate kinase pathway, acetyl-CoA => acetate (M00579)
  CAM (Crassulacean acid metabolism), dark (M00168)
  Pyruvate oxidation, pyruvate => acetyl-CoA (M00307)

[Related pathways]
  Glycolysis / Gluconeogenesis; Citrate cycle (TCA cycle); Fatty acid biosynthesis; Alanine, aspartate and glutamate metabolism; Glycine, serine and threonine metabolism; Valine, leucine and isoleucine biosynthesis; Lysine biosynthesis; Glyoxylate and dicarboxylate metabolism; Propanoate metabolism; Butanoate metabolism; Nicotinate and nicotinamide metabolism; Biosynthesis of enediyne antibiotics
